ARL13B-mediated ciliary trafficking of INPP5E

Organism: Rattus norvegicus
Source: Reactome R-RNO-5624958; GO: cilium assembly (GO:0060271)

Inferred computationally, by protein orthology, from the curated human pathway; names of forms and residue numbers follow that pathway's proteins.

Part of: Cargo trafficking to the periciliary membrane

References, PMID: 20530210, 19668215, 23150559, 18674751, 24166846, 19668216, 22389062, 23548655, 22828281, 20231383, 19876931, 24339792, 18554500

Steps in order:

Step 1. PDE6D binds INPP5E
INPP5E + PDE6D → PDE6D:INPP5E
Compartment: cytosol
Where:
  PDE6D:INPP5E = complex of INPP5E, PDE6D
References, PMID: 19668215, 23150559, 19668216
Next: step 2

Step 2. INPP5E translocates to the primary cilium
PDE6D:INPP5E [cytosol] → PDE6D:INPP5E [cilium]
References, PMID: 19668215, 23150559, 19668216
Next: step 3

Step 3. ARL13B binds INPP5E
PDE6D:INPP5E + ARL13B → ARL13B:INPP5E:PDE6D
Compartment: cilium
Where:
  ARL13B:INPP5E:PDE6D = complex of ARL13B, PDE6D, INPP5E
References, PMID: 23150559
Next: step 4

Step 4. PDE6D dissociates from ARL13B:INPP5E
ARL13B:INPP5E:PDE6D → PDE6D + ARL13B:INPP5E
Compartment: cilium
Where:
  ARL13B:INPP5E = complex of ARL13B, INPP5E
References, PMID: 23150559

Genes (3): Arl13b, Inpp5e, Pde6d